# MRRF
Organism: Homo sapiens
Evidence: text mining, prediction, high-throughput screens or automatic expansion of pathway diagrams; not curated as such by hand
Identifier: Q96E11
Protein name: Ribosome-recycling factor, mitochondrial

Text-mined or predicted regulation:
1. Transcription factors without a cited paper, each regulates transcription of MRRF: E2F1, E2F4, ETS1, FOS, FOXA1, GATA2, GATA3, SOX2, STAT1, TAL1 [PAZAR, DoRothEA confidence D]; MITF [JASPAR, PAZAR, DoRothEA confidence C]; MYC [ENCODE-proximal]; USF2 [ReMap, DoRothEA confidence D]

Intercellular roles and location: intracellular